Organism: Daucus carota
Source: MapMan bin assignment (PLAZA 5.0)

Subgroup 1 (4):
DCAR_014811, DCAR_017908, DCAR_026031, DCAR_030986

Regulatory hypusination (3):
DCAR_009311 DCAR_012530 DCAR_012005

MapMan bin: Protein biosynthesis > translation elongation > eEF5 poly-P/G elongation factor activity
Identifier: 17.5.3
Parent bin: Protein biosynthesis > translation elongation
Child terms with annotated genes: Protein biosynthesis > translation elongation > eEF5 poly-P/G elongation factor activity > poly-P/G elongation factor (eEF5/eIF5A) (4); Protein biosynthesis > translation elongation > eEF5 poly-P/G elongation factor activity > regulatory eEF5 hypusination (3)
